Cobalamine/B12 biosynthesis in Nanohaloarchaea archaeon SG9

Genome GCA_001761425.1 (Euryarchaeota); 1 of 24 orthologous groups present.

- PduO, Cob(II)alamin adenosyltransferase (COG2096; EC 2.5.1.17): AQV86_06070 (AOV95480.1, 172 aa)
  (1) 2 cob(II)alamin + reduced [electron-transfer flavoprotein] + 2 ATP = 2 adenosylcob(III)alamin + 2 triphosphate + oxidized [electron-transfer flavoprotein] + 3 H(+). (2) 2 cob(II)yrinate a,c diamide + reduced [electron-transfer flavoprotein] + 2 ATP = 2 adenosylcob(III)yrinate a,c-diamide + 2 triphosphate + oxidized [electron-transfer flavoprotein] + 3 H(+)
Not found in this genome: CysG (COG0007), CobF (COG2243), CobJ (COG1010), CobM (COG2875), CobK (COG2099), CobL (COG2241), CobL (COG2242), CobH (COG2082), CobB (COG1797), CobN (COG1429), CobT2 (COG4547), BtuR (COG2109), CobQ (COG1492), CbiB (COG1270), CobY (COG2266), CobU (COG2087), CobS (COG0368), CbiK (COG4822), SirB (COG2138), CbiG (COG2073), CbiD (COG1903), CobT (COG2038), CbiZ (COG1865)
